Organism: Zea mays
Source: MapMan bin assignment (MapMan store resource 537)

Genes assigned to this bin (1):
- LOC100283632 (cycloeucalenol cycloisomerase)

MapMan bin: Lipid metabolism > phytosterol metabolism > plant sterol pathway > cyclopropylsterol isomerase (CPI)
Identifier: 5.5.1.8
Parent bin: Lipid metabolism > phytosterol metabolism > plant sterol pathway
